Taurine Metabolism (SMP0381404)

Organism: Alloprevotella tannerae ATCC 51259
Category: Metabolite Pathway / Metabolic
Propagated by homology from SMP0000797

Summary
Taurine enters into the cytoplasm through a taurine ATP-binding cassette (ABC) transporters. Once inside, the enzyme taurine dioxygenase encourages the interaction between taurine, oxoglutaric acid and oxygen resulting in the release of succinic acid, sulfite, aminoacetaldehyde, and carbon dioxide.

Genes in the diagram
GCWU000325_01586, GCWU000325_00090, GCWU000325_00864, GCWU000325_01949

Compounds and other labels in the diagram
Adenosine diphosphate; Adenosine triphosphate; Aminoacetaldehyde; Carbon dioxide; Hydrogen Ion; Oxoglutaric acid; Oxygen; Phosphate; Succinic acid; Sulfite; Taurine; Water